Streptococcus intermedius FDAARGOS_769

Carbohydrate-active enzymes of this genome, by CAZy family (locus or protein name [GenBank protein]).
Taxonomy ID: 1338
Lineage: cellular organisms; Bacteria; Bacillati; Bacillota; Bacilli; Lactobacillales; Streptococcaceae; Streptococcus; Streptococcus anginosus group
Glycoside Hydrolases (GH) in 30 proteins; GlycosylTransferases (GT) in 21 proteins; Polysaccharide Lyases (PL) in 2 proteins; Carbohydrate Esterases (CE) in 2 proteins; Carbohydrate-Binding Modules (CBM) in 15 proteins

GH1
  FOC71_09340 [QKH78662.1]
  FOC71_05085 [QKH77897.1]
  FOC71_08455 (LacG) [QKH78510.1]
GH2+CBM32+GH20
  FOC71_08475 [QKH78514.1]
GH13
  FOC71_04530 (TreC) [QKH77789.1]
  FOC71_03560 [QKH78769.1]
  FOC71_06365 [QKH78133.1]
GH20
  FOC71_05400 [QKH77956.1]
GH23
  FOC71_06775 [QKH78207.1]
GH25
  FOC71_05635 [QKH78001.1]
  FOC71_05600 [QKH77994.1]
GH32
  FOC71_09385 [QKH78671.1]
  FOC71_08670 [QKH78549.1]
GH35
  FOC71_02205 [QKH78755.1]
GH38
  FOC71_05390 [QKH77954.1]
GH73
  FOC71_06190 [QKH78101.1]
GH77
  FOC71_01480 (MalQ) [QKH77260.1]
GH85+CBM32
  FOC71_05375 [QKH77951.1]
GH88
  FOC71_09570 [QKH78704.1]
GH92
  FOC71_05380 [QKH77952.1]
GH125
  FOC71_05385 [QKH77953.1]
GH170
  FOC71_02520 [QKH77427.1]
GT2
  FOC71_05890 [QKH78045.1]
  FOC71_05860 [QKH78039.1]
  FOC71_05875 [QKH78042.1]
  FOC71_05845 [QKH78036.1]
  FOC71_01195 [QKH77209.1]
  FOC71_03615 [QKH77622.1]
GT4
  FOC71_05905 [QKH78048.1]
  FOC71_00045 (PelF) [QKH77012.1]
  FOC71_01200 [QKH77210.1]
  FOC71_05975 [QKH78062.1]
  FOC71_05885 [QKH78044.1]
  FOC71_05970 [QKH78061.1]
GT5
  FOC71_08285 (GlgA) [QKH78478.1]
GT28
  FOC71_04455 [QKH77774.1]
GT35
  FOC71_08280 [QKH78477.1]
  FOC71_01475 (GlgP) [QKH77259.1]
GT51
  FOC71_04180 [QKH77721.1]
  FOC71_02660 [QKH77454.1]
  FOC71_00795 [QKH77147.1]
GT119
  FOC71_05605 [QKH77995.1]
  FOC71_05215 [QKH77921.1]
PL12
  FOC71_09545 [QKH78699.1]
CE4
  FOC71_07540 [QKH78346.1]
CE9
  FOC71_03910 (NagA) [QKH77674.1]
CBM16+GH16
  FOC71_03465 [QKH77596.1]
CBM40+GH33
  FOC71_01955 [QKH77343.1]
CBM41+CBM41+CBM48+GH13
  FOC71_00120 [QKH77026.1]
CBM41+CBM48+GH13
  FOC71_06975 (PulA) [QKH78244.1]
CBM48+GH13
  FOC71_08300 (GlgB) [QKH78481.1]
CBM50
  FOC71_00770 [QKH77142.1]
  FOC71_01740 [QKH77305.1]
CBM50+GHnc
  FOC71_01760 [QKH77309.1]
CBM68+CBM48+GH13
  FOC71_01510 (PulA) [QKH77266.1]
CBM70+PL8
  FOC71_09605 [QKH78711.1]